L-lysine biosynthesis via DAP pathway in Rosistilla carotiformis

Class: Amino-acid biosynthesis. Proteins placed by automatic annotation (unreviewed entries).

Sub-pathway: (S)-tetrahydrodipicolinate from L-aspartate
Step 1 of 4: aspartate kinase (EC 2.7.2.4). Genes: lysC (Poly24_33340, A0A518JVQ1)
  L-aspartate + ATP = 4-phospho-L-aspartate + ADP [RHEA:23776]
Step 2 of 4: aspartate-semialdehyde dehydrogenase (EC 1.2.1.11). Genes: asd (Poly24_05740, A0A518JMV1)
  L-aspartate 4-semialdehyde + phosphate + NADP(+) = 4-phospho-L-aspartate + NADPH + H(+) [RHEA:24284]
Step 3 of 4: 4-hydroxy-tetrahydrodipicolinate synthase (EC 4.3.3.7). Genes: dapA_3 (Poly24_40160, A0A518JXN7)
  L-aspartate 4-semialdehyde + pyruvate = (2S,4S)-4-hydroxy-2,3,4,5-tetrahydrodipicolinate + H2O + H(+) [RHEA:34171]
Step 4 of 4: 4-hydroxy-tetrahydrodipicolinate reductase (EC 1.17.1.8). Genes: dapB (Poly24_08310, A0A518JNK5)
  (S)-2,3,4,5-tetrahydrodipicolinate + NAD(+) + H2O = (2S,4S)-4-hydroxy-2,3,4,5-tetrahydrodipicolinate + NADH + H(+) [RHEA:35323]
  (S)-2,3,4,5-tetrahydrodipicolinate + NADP(+) + H2O = (2S,4S)-4-hydroxy-2,3,4,5-tetrahydrodipicolinate + NADPH + H(+) [RHEA:35331]

Sub-pathway: DL-2,6-diaminopimelate from LL-2,6-diaminopimelate
Step 1 of 1: diaminopimelate epimerase (EC 5.1.1.7). Genes: dapF (Poly24_35140, A0A518JW79)
  (2S,6S)-2,6-diaminopimelate = meso-2,6-diaminopimelate [RHEA:15393]

Sub-pathway: L-lysine from DL-2,6-diaminopimelate
Step 1 of 1: diaminopimelate decarboxylase (EC 4.1.1.20). Genes: lysA_1 (Poly24_00040, A0A518JLA2)
  meso-2,6-diaminopimelate + H(+) = L-lysine + CO2 [RHEA:15101]
